MapMan bin: Secondary metabolism > terpenoids > carotenoid biosynthesis > xanthophylls > neoxanthin biosynthesis cofactor (NXD1)
Species: Spirodela polyrhiza
Database: MapMan bin assignment (MapMan store resource 545)
Identifier: 9.1.6.2.5
Parent bin: Secondary metabolism > terpenoids > carotenoid biosynthesis > xanthophylls

Genes assigned to this bin (1):
- spipo0g0036400
